# Mycoplasmopsis bovis PMSJ14

Carbohydrate-active enzymes of this genome, by CAZy family (locus or protein name [GenBank protein]).
Taxonomy ID: 28903
Lineage: cellular organisms; Bacteria; Bacillati; Mycoplasmatota; Mycoplasmoidales; Metamycoplasmataceae; Mycoplasmopsis
GlycosylTransferases (GT) in 3 proteins

GT2 (3): ACRSZ7_03310 [XVN75702.1]; ACRSZ7_03625 [XVN75760.1]; ACRSZ7_01110 [XVN76112.1]